Motor proteins - Dendroctonus ponderosae (mountain pine beetle)
KEGG pathway dpa04814
Organism: Dendroctonus ponderosae (mountain pine beetle) (Eukaryotes > Animals > Insects > Coleoptera)
Projected from a reference pathway through KEGG orthologs, so not all of it need apply to this organism.
Class: Cellular Processes > Cell motility

Genes:
* Dhc64C (109540461): dynein heavy chain, cytoplasmic isoform X1 [K10413]
* 109535919: LOW QUALITY PROTEIN: cytoplasmic dynein 2 heavy chain 1 [K10414]
* 109542802: cytoplasmic dynein 1 intermediate chain isoform X3 [K10415]
* Dlic (109539988): cytoplasmic dynein 1 light intermediate chain 2 [K10416]
* 109543777: dynein light chain 1, cytoplasmic [K10418]
* robl (109543623): dynein light chain roadblock-type 2 [K10419]
* 109539496: dynein light chain Tctex-type 1-like [K10420]
* 125502297: dynein light chain Tctex-type-like [K10420]
* Dhc16F (109534363): dynein axonemal heavy chain 6 [K10408]
* 109534607: dynein axonemal heavy chain 1-like [K10408]
* kl-3 (109535396): dynein axonemal heavy chain 8 [K10408]
* kl-2 (109537731): dynein axonemal heavy chain 2 [K10408]
* Dhc36C (109540337): dynein axonemal heavy chain 7 [K10408]
* 109541062: dynein beta chain, ciliary [K10408]
* 109541558: LOW QUALITY PROTEIN: dynein axonemal heavy chain 7-like [K10408]
* Dhc1 (109541785): dynein axonemal heavy chain 5 [K10408]
* Dhc98D (109545005): dynein axonemal heavy chain 10 [K10408]
* 109545179: dynein beta chain, ciliary [K10408]
* Dnah3 (109545217): dynein axonemal heavy chain 3 [K10408]
* 109539582: dynein intermediate chain 2, ciliary [K10409]
* Dnai2 (109544252): dynein axonemal intermediate chain 2 [K11143]
* mmm (109541995): dynein axonemal intermediate chain 3 [K24722]
* 109533344: dynein axonemal intermediate chain 4 [K24723]
* Dnali1 (109535462): 33 kDa inner dynein arm light chain, axonemal [K10410]
* ODA-Dnal1 (109543906): dynein axonemal light chain 1 isoform X1 [K10411]
* 109540177: dynein axonemal light chain 4 [K10412]
* 109539098: dynactin subunit 1 isoform X1 [K04648]
* DCTN2-p50 (109545061): dynactin subunit 2 [K10424]
* 109542528: uncharacterized protein LOC109542528 [K10425]
* DCTN4-p62 (109543113): dynactin subunit 4 [K10426]
* DCTN5-p25 (109543671): dynactin subunit 5 [K10427]
* DCTN6-p27 (109536432): dynactin subunit 6 [K10428]
* Arp1 (109538443): beta-centractin [K16575]
* Arp10 (109533321): actin-related protein 10 [K16576]
* cpa (109535079): F-actin-capping protein subunit alpha [K10364]
* cpb (109544657): F-actin-capping protein subunit beta [K10365]
* 109546788: bicaudal D-related protein homolog isoform X1 [K16756]
* hook (109538908): protein hook [K16536]
* 109534780: tubulin alpha-1 chain [K07374]
* 109535705: tubulin alpha-3 chain [K07374]
* 109536012: tubulin alpha-1 chain [K07374]
* 109540452: tubulin alpha-1 chain isoform X1 [K07374]
* 109546072: tubulin alpha-4 chain [K07374]
* 125502992: tubulin alpha chain-like [K07374]
* 109536372: tubulin beta-1 chain [K07375]
* 109540472: tubulin beta chain [K07375]
* 109541104: tubulin beta chain [K07375]
* betaTub60D (109544156): tubulin beta chain [K07375]
* 109546853: tubulin gamma-1 chain [K10389]
* 109542429: tubulin delta chain-like [K10390]
* Khc (109539544): kinesin heavy chain isoform X1 [K10396; EC 5.6.1.3]
* Klc (109539266): kinesin light chain isoform X3 [K10407]
* 109541016: kinesin-like protein KIF3A [K10394]
* 109535283: kinesin-like protein Klp68D [K20196]
* Kap3 (109537378): kinesin-associated protein 3 [K25388]
* 109544101: osmotic avoidance abnormal protein 3 isoform X1 [K20198]
* unc-104 (109545309): kinesin-like protein unc-104 isoform X1 [K10392]
* 109540506: RNA polymerase II degradation factor 1 [K17914]
* Khc-73 (109540860): kinesin-like protein KIF13A [K17914]
* Klp98A (109534146): kinesin-like protein Klp98A [K17916]
* 109545001: kinesin-like protein KIF16B isoform X1 [K17916]
* Klp3A (109546883): chromosome-associated kinesin KIF4 isoform X1 [K10395]
* Klp31E (109537902): kinesin-like protein KIF21B [K24185]
* 109533733: kinesin-like protein KIF11-B [K10398]
* 109537524: kinesin-like protein KIF18A [K10401]
* Kif19A (109538382): kinesin-like protein KIF19 isoform X1 [K26157]
* 109535192: kinesin-like protein KIN-1 [K10397]
* 109532957: kinesin-like protein CG14535 isoform X1 [K10404]
* Klp54D (109540034): kinesin-like protein KIF12 isoform X1 [K10399]
* 109534017: kinesin-like protein Klp10A [K10393]
* 109541095: kinesin-like protein Klp10A isoform X2 [K10393]
* 109544568: kinesin-like protein Klp10A isoform X1 [K10393]
* Myo95E (109539754): unconventional myosin-Ib [K10356]
* Myo31DF (109545261): unconventional myosin ID isoform X1 [K10356]
* 109546835: unconventional myosin IC [K10356]
* ninaC (109545721): neither inactivation nor afterpotential protein [K08834; EC 2.7.11.1]
